Pathway: Vitamin digestion and absorption - Chlamydomonas reinhardtii
KEGG pathway cre04977
Organism: Chlamydomonas reinhardtii (Eukaryotes > Plants > Green algae > Chlorophyceae)
Genes are placed on KEGG's reference pathway by orthology. The organism may not use every step.
Only part of this genome's gene assignments is listed here.
Class: Organismal Systems > Digestive system

Vitamins are a diverse and chemically unrelated group of organic substances that share a common feature of being essential for normal health and well-being. They catalyze numerous biochemical reactions. Because humans and other mammals cannot synthesize these compounds (except for some synthesis of niacin), they must obtain them from exogenous sources via intestinal absorption. Vitamins are classified based on their solubility in water or fat. Most of the water-soluble vitamins are transported across the small intestinal membrane by carrier-mediated mechanisms, but vitamin B12, cobalamin, is transported by a receptor-mediated mechanism. Intestinal absorption of fat-soluble vitamins requires all of the processes needed for fat absorption. After digestion, these vitamins and the products of pancreatic hydrolysis of triglycerides (TG) are emulsified by bile salts to form mixed micelles which are taken up by intestinal enterocytes and incorporated into chylomicrons (CM). CM are then secreted into the lymphatic system, and finally moves into the plasma.

Genes
CHLRE_02g097800v5: uncharacterized protein [K05665; EC 7.6.2.3]
CHLRE_17g734612v5: uncharacterized protein [K05665; EC 7.6.2.3]
CHLRE_01g023400v5: uncharacterized protein [K14617]
